Organism: Mus musculus (translated from human by orthology)
Evidence: text mining, prediction, high-throughput screens or automatic expansion of pathway diagrams; not curated as such by hand

Text-mined or predicted regulation:
Ar (Androgen receptor) regulates transcription of [this gene product] [HTRIdb, ReMap, DoRothEA confidence D; PMID 20610535]
Transcription factors without a cited paper, each regulates transcription of [this gene product]: Arnt, Ascl1, Cebpd, Creb1, E2f1, Ebf1, Elf1, Erg, Esrra, Foxm1, Gabpa, Gata1, Gtf2b, Hnf4g, Hoxa9, Hoxb13, Hoxb7, Klf9, Mafb, Max, Meis1, Meis2, Mnt, Mxi1, Myc, Mycn, Myod1, Nfe2, Nfic, Nfkb1, Nfkb2, Nr2f2, Nr3c1, Nrf1, Pax6, Pbx2, Pdx1, Pgr, Rara, Relb, Runx2, Runx3, Six2, Smad1, Spib, Stat5a, Stat5b, Tcf12, Tcf4, Tfap4, Twist1, Usf1, Yy1, Zbtb33, Zfp217, Zfp384, Znf143, Znf263 [ReMap, DoRothEA confidence D]; Cebpa, Esr1, Foxa1, Gata2, Gata3, Hnf4a, Mitf, Runx1, Spi1, Tal1, Tfap2c [PAZAR, ReMap, DoRothEA confidence B]; Ctcf, E2f4, Egr1, Ets1, Fos, Foxp1, Prdm14, Sox2, Stat1, Tp53 [PAZAR, DoRothEA confidence D]; Pknox1, Tcf7l2 [JASPAR, ReMap, DoRothEA confidence C]

Target: Sil1
Identifier: Q9EPK6
Protein name: Nucleotide exchange factor SIL1